Regulation of glycolysis by fructose 2,6-bisphosphate metabolism

Organism: Drosophila melanogaster
Source: Reactome R-DME-9634600; GO: obsolete regulation of glycolytic process through fructose-6-phosphate (GO:1904538)

Inferred computationally, by protein orthology, from the curated human pathway; names of forms and residue numbers follow that pathway's proteins.

Part of: Glycolysis

Evidence (PubMed): 7574501

Steps (the source gives no order; links and order are inferred where one step's product is used by another):

Step 1: PFKFKB dimer phosphorylates Fru(6)P
Inputs: ATP + Fru(6)P
Outputs: D-Fructose 2,6-bisphosphate + ADP + H+
Takes place in: cytosol
Catalysed by: PFKFB dimers, 6-phosphofructo-2-kinase activity (active unit: PFKFB monomers) (EC 2.7.1.105)
Positive regulators: D-Fructose 2,6-bisphosphate
Where:
  Fru(6)P = beta-D-fructofuranose 6-phosphate(2-)
  D-Fructose 2,6-bisphosphate = beta-D-fructofuranose 2,6-bisphosphate(4-)
  PFKFB dimers = any of PFKFB1 dimer, PFKFB2 dimer, PFKFB3 dimer, PFKFB4 dimer
  PFKFB1 dimer = complex of 2 PFKFB1 (Pfrx)
  PFKFB2 dimer = complex of 2 PFKFB2 (Pfrx)
  PFKFB3 dimer = complex of 2 PFKFB3 (Pfrx)
  PFKFB4 dimer = complex of 2 PFKFB4 (Pfrx)
Evidence (PubMed): 10095107, 9464277, 7574501, 3052289, 15896703, 2837207
Follows, from another pathway: GPI dimer isomerizes G6P (in Glycolysis)
Followed by: step 2

Step 2: PFKFKB dimer dephosphorylates fructose 2,6-bisphosphate
Inputs: H2O + D-Fructose 2,6-bisphosphate
Outputs: Pi + Fru(6)P
Takes place in: cytosol
Catalysed by: p-PFKFB1 dimer, fructose-2,6-bisphosphate 2-phosphatase activity (EC 3.1.3.46)
Where:
  p-PFKFB1 dimer = complex of 2 p-S33-PFKFB1 (Pfrx)
  p-S33-PFKFB1 (Pfrx): with O-phospho-L-serine at 33
Evidence (PubMed): 7574501
Followed by: step 1

Participating genes (1): Pfrx